A KEGG organism pathway
Organism: Streptomyces griseus (Prokaryotes > Bacteria > Actinomycetota > Streptomyces)
Derived from the reference map by orthology, which does not show that the pathway is active here.

Reaction sequence 1:
1. Pantothenate => D-4'-Phosphopantothenate. ATP + Pantothenate <=> ADP + D-4'-Phosphopantothenate (R03018, EC 2.7.1.33). Catalysed by type I pantothenate kinase: SGR_2797; type III pantothenate kinase: SGR_4111.
2. D-4'-Phosphopantothenate => (R)-4'-Phosphopantothenoyl-L-cysteine. CTP + D-4'-Phosphopantothenate + L-Cysteine <=> CMP + Diphosphate + (R)-4'-Phosphopantothenoyl-L-cysteine (R04231, EC 6.3.2.5). Catalysed by phosphopantothenoylcysteine decarboxylase / phosphopantothenate---cysteine ligase: SGR_6057.
3. (R)-4'-Phosphopantothenoyl-L-cysteine => Pantetheine 4'-phosphate. (R)-4'-Phosphopantothenoyl-L-cysteine <=> Pantetheine 4'-phosphate + CO2 (R03269, EC 4.1.1.36). Catalysed by phosphopantothenoylcysteine decarboxylase / phosphopantothenate---cysteine ligase: SGR_6057.
4. Pantetheine 4'-phosphate <=> Dephospho-CoA. ATP + Pantetheine 4'-phosphate <=> Diphosphate + Dephospho-CoA (R03035, EC 2.7.7.3). Catalysed by pantetheine-phosphate adenylyltransferase: SGR_1912.
5. Dephospho-CoA => CoA. ATP + Dephospho-CoA <=> ADP + CoA (R00130, EC 2.7.1.24). Catalysed by dephospho-CoA kinase: SGR_5537.

Reaction sequence 2 (genes listed for only part of it):
1. L-Valine <=> 3-Methyl-2-oxobutanoic acid. L-Valine + 2-Oxoglutarate <=> 3-Methyl-2-oxobutanoic acid + L-Glutamate (R01214, EC 2.6.1.42). Catalysed by branched-chain amino acid aminotransferase: SGR_1982, SGR_5991.
2. 3-Methyl-2-oxobutanoic acid => 2-Dehydropantoate. 5,10-Methylenetetrahydrofolate + 3-Methyl-2-oxobutanoic acid + H2O <=> Tetrahydrofolate + 2-Dehydropantoate (R01226, EC 2.1.2.11). Catalysed by 3-methyl-2-oxobutanoate hydroxymethyltransferase: SGR_5253.
3. 2-Dehydropantoate <=> (R)-Pantoate. Reaction R02472. No gene is listed for this step.
4. New starting compound: L-Aspartate => beta-Alanine. L-Aspartate <=> beta-Alanine + CO2 (R00489, EC 4.1.1.11). Catalysed by aspartate 1-decarboxylase: SGR_775.
5. (R)-Pantoate + beta-Alanine => Pantothenate. ATP + (R)-Pantoate + beta-Alanine <=> AMP + Diphosphate + Pantothenate (R02473, EC 6.3.2.1). Catalysed by pantoate--beta-alanine ligase: SGR_4108.

Further reactions:
- 3-Aminopropanal => beta-Alanine. 3-Aminopropanal + NAD+ + H2O <=> beta-Alanine + NADH + H+ (R00904, EC 1.2.1.3). Catalysed by aldehyde dehydrogenase (NAD+): SGR_2630, SGR_4071, SGR_5177, SGR_5794, SGR_6067.
- CoA + Apo-[acyl-carrier protein] => Acyl-carrier protein + Adenosine 3',5'-bisphosphate. CoA + Apo-[acyl-carrier protein] <=> Adenosine 3',5'-bisphosphate + Acyl-carrier protein (R01625, EC 2.7.8.7, 2.7.8.-). Catalysed by holo-[acyl-carrier protein] synthase: SGR_2789; enterobactin synthetase component D / holo-[acyl-carrier protein] synthase: SGR_665; 4'-phosphopantetheinyl transferase: SGR_5185.
- Acyl-carrier protein => Pantetheine 4'-phosphate + Apo-[acyl-carrier protein]. Acyl-carrier protein + H2O <=> Pantetheine 4'-phosphate + Apo-[acyl-carrier protein] (R01623, EC 3.1.4.14). Catalysed by [acyl-carrier-protein] phosphodiesterase: SGR_666.
- Pyruvate => (S)-2-Acetolactate. (S)-2-Acetolactate + CO2 <=> 2 Pyruvate (R00226, EC 2.2.1.6). Catalysed by acetolactate synthase I/II/III large subunit: SGR_2000, SGR_4789, SGR_6206; acetolactate synthase I/III small subunit: SGR_1999.
- (S)-2-Acetolactate => (R)-2,3-Dihydroxy-3-methylbutanoate. (R)-2,3-Dihydroxy-3-methylbutanoate + NADP+ <=> (S)-2-Acetolactate + NADPH + H+ (R04439, EC 1.1.1.86). Catalysed by ketol-acid reductoisomerase: SGR_1998.
- (R)-2,3-Dihydroxy-3-methylbutanoate => 3-Methyl-2-oxobutanoic acid. (R)-2,3-Dihydroxy-3-methylbutanoate <=> 3-Methyl-2-oxobutanoic acid + H2O (R04441, EC 4.2.1.9). Catalysed by dihydroxy-acid dehydratase: SGR_4135.
- 5,6-Dihydrouracil => 3-Ureidopropionate. 5,6-Dihydrouracil + H2O <=> 3-Ureidopropionate (R02269, EC 3.5.2.2). Catalysed by dihydropyrimidinase: SGR_1231.
- 3-Ureidopropionate => beta-Alanine. 3-Ureidopropionate + H2O <=> beta-Alanine + CO2 + Ammonia (R00905, EC 3.5.1.6). Catalysed by beta-ureidopropionase: SGR_1233; beta-ureidopropionase / N-carbamoyl-L-amino-acid hydrolase: SGR_4463.
- Pantetheine => Pantetheine 4'-phosphate. ATP + Pantetheine <=> ADP + Pantetheine 4'-phosphate (R02971, EC 2.7.1.33). Catalysed by type I pantothenate kinase: SGR_2797; type III pantothenate kinase: SGR_4111.
- N-((R)-Pantothenoyl)-L-cysteine => (R)-4'-Phosphopantothenoyl-L-cysteine. ATP + N-((R)-Pantothenoyl)-L-cysteine <=> ADP + (R)-4'-Phosphopantothenoyl-L-cysteine (R04391, EC 2.7.1.33). Catalysed by type I pantothenate kinase: SGR_2797; type III pantothenate kinase: SGR_4111.

Name of this pathway: Pantothenate and CoA biosynthesis - Streptomyces griseus
KEGG pathway sgr00770
Class: Metabolism > Metabolism of cofactors and vitamins

Modules complete in this genome:
- Valine/isoleucine biosynthesis, pyruvate => valine / 2-oxobutanoate => isoleucine (M00019)
- Coenzyme A biosynthesis, pantothenate => CoA (M00120)
